Glycerolipid metabolism in Aliivibrio sp.
Subsystem of Aliivibrio_sp__A24_bc68__testmultiplegenomes_RAST_fbamodel_SEED_model (TheMEMOLab/SalmonMicrobialGenomeAtlas_SMGA), a genome-scale metabolic model of Aliivibrio sp.. It holds 3 reactions and 8 genes.
The model file names no subsystems; reactions are grouped by the subsystem or pathway that their identifiers have in BiGG, VMH, KEGG or MetaCyc, so a group may be only a fragment of its pathway.

reaction | equation | compartment | EC | gene rule | PMID
rxn00615_c0: ATP:glycerol 3-phosphotransferase | ATP + Glycerol => ADP + H+ + Glycerol-3-phosphate | cytosol_0 | 2.7.1.30 | Aliivibrio_sp._A24_bc68__testmultiplegenomes.RAST.CDS.4162 | -
rxn00763_c0: Glycerol:NAD+ oxidoreductase | NAD + Glycerol <=> NADH + H+ + D-Glyceraldehyde | cytosol_0 | 1.1.1.-, 1.1.1.1, 1.1.1.21 | Aliivibrio_sp._A24_bc68__testmultiplegenomes.RAST.CDS.1716 or Aliivibrio_sp._A24_bc68__testmultiplegenomes.RAST.CDS.3956 or Aliivibrio_sp._A24_bc68__testmultiplegenomes.RAST.CDS.1916 or Aliivibrio_sp._A24_bc68__testmultiplegenomes.RAST.CDS.1717 or Aliivibrio_sp._A24_bc68__testmultiplegenomes.RAST.CDS.1610 | -
rxn01286_c0: D-Glyceraldehyde:NAD+ oxidoreductase | H2O + NAD + D-Glyceraldehyde => NADH + 2 H+ + Glycerate | cytosol_0 | 1.2.1.3 | Aliivibrio_sp._A24_bc68__testmultiplegenomes.RAST.CDS.943 or Aliivibrio_sp._A24_bc68__testmultiplegenomes.RAST.CDS.1719 | -